Pathway: RNA polymerase - Actinotignum schaalii
KEGG pathway asg03020
Organism: Actinotignum schaalii (Prokaryotes > Bacteria > Actinomycetota > Actinotignum)
The steps and any description are KEGG's general ones. This genome's genes are matched to them by orthology.
Class: Genetic Information Processing > Transcription

## Genes
  FB03_03985: DNA-directed RNA polymerase subunit beta [K03043; EC 2.7.7.6]
  FB03_03980: DNA-directed RNA polymerase subunit beta' [K03046; EC 2.7.7.6]
  FB03_03800: DNA-directed RNA polymerase subunit alpha [K03040; EC 2.7.7.6]
